Glutathione metabolism - Phocoenobacter skyensis
KEGG pathway psky00480
Organism: Phocoenobacter skyensis (Prokaryotes > Bacteria > other Gammaproteobacteria > Phocoenobacter)
Derived from the reference map by orthology, which does not show that the pathway is active here.
Class: Metabolism > Metabolism of other amino acids

[Reactions]
  NADPH + Glutathione disulfide => NADP+ + Glutathione. 2 Glutathione + NADP+ <=> Glutathione disulfide + NADPH + H+ (R00115, EC 1.8.1.7). Catalysed by glutathione reductase (NADPH): A6B44_00560.
  Cys-Gly => Glycine + L-Cysteine. Cys-Gly + H2O <=> L-Cysteine + Glycine (R00899, EC 3.4.11.1, 3.4.11.2, 3.4.11.23, 3.4.13.-). Catalysed by leucyl aminopeptidase: A6B44_06535; aminopeptidase N: A6B44_00450; dipeptidase D: A6B44_02415; PepB aminopeptidase: A6B44_05785.
  RX + Glutathione => R-S-Glutathione. RX + Glutathione <=> Halide + R-S-Glutathione (R03522, EC 2.5.1.18). Catalysed by glutathione S-transferase: A6B44_04720, A6B44_10170.
  R-S-Cysteinylglycine => S-Substituted L-cysteine + Glycine. R-S-Cysteinylglycine + H2O <=> S-Substituted L-cysteine + Glycine (R04951, EC 3.4.11.1, 3.4.11.2, 3.4.11.23, 3.4.13.-). Catalysed by leucyl aminopeptidase: A6B44_06535; aminopeptidase N: A6B44_00450; dipeptidase D: A6B44_02415; PepB aminopeptidase: A6B44_05785.
  Glutathione => Glutathione disulfide. 2 Glutathione + ROOH <=> Glutathione disulfide + H2O + ROH (R12578, EC 1.11.1.27). Catalysed by glutathione-dependent peroxiredoxin: A6B44_10310.
  NADP+ => NADPH. Isocitrate + NADP+ <=> 2-Oxoglutarate + CO2 + NADPH + H+ (R00267, EC 1.1.1.42). Catalysed by isocitrate dehydrogenase: A6B44_03905.
  NADP+ => NADPH. 6-Phospho-D-gluconate + NADP+ <=> D-Ribulose 5-phosphate + CO2 + NADPH + H+ (R01528, EC 1.1.1.44). Catalysed by 6-phosphogluconate dehydrogenase: A6B44_02215.
  NADP+ => NADPH. beta-D-Glucose 6-phosphate + NADP+ <=> D-Glucono-1,5-lactone 6-phosphate + NADPH + H+ (R02736, EC 1.1.1.363, 1.1.1.49). Catalysed by glucose-6-phosphate 1-dehydrogenase: A6B44_02190.
  L-Ornithine => Putrescine. L-Ornithine <=> Putrescine + CO2 (R00670, EC 4.1.1.17). Catalysed by ornithine decarboxylase: A6B44_07315.
